One subsystem of 16bestgem Ectocarpus crouaniorum 2c MALE, a genome-scale metabolic model of Ectocarpus crouaniorum: 16 reactions and 42 genes.

reaction | equation | compartment | EC | gene rule | PMID
UDP-glucose dolichyl-phosphate glucosyltransferase | UDP-α-D-glucose + a dolichyl phosphate → a dolichyl β-D-glucosyl phosphate + UDP | cytosol | - | E_crouaniorum_2c_M_contig15_3132_1 | -
ALG6 | a dolichyl β-D-glucosyl phosphate + α-D-Man-(1→2)-α-D-Man-(1→2)-α-D-Man-(1→3)-[α-D-Man-(1→2)-α-D-Man-(1→3)-[α-D-Man-(1→2)-α-D-Man-(1→6)]-α-D-Man-(1→6)]-β-D-Man-(1→4)-β-D-GlcNAc-(1→4)-α-D-GlcNAc-diphosphodolichol → α-D-Glc-(1→3)-α-D-Man-(1→2)-α-D-Man-(1→2)-α-D-Man-(1→3)-[α-D-Man-(1→2)-α-D-Man-(1→3)-[α-D-Man-(1→2)-α-D-Man-(1→6)]-α-D-Man-(1→6)]-β-D-Man-(1→4)-β-D-GlcNAc-(1→4)-α-D-GlcNAc-diphosphodolichol + a dolichyl phosphate + H+ | cytosol | - | (E_crouaniorum_2c_M_contig35_10535_1) or (E_crouaniorum_2c_M_contig44_12986_1) | -
dolichyl-P-Glc:Glc1Man2GlcNAc2-PPdolichol α-1,3-glucosyltransferase | a dolichyl β-D-glucosyl phosphate + α-D-Glc-(1→3)-α-D-Man-(1→2)-α-D-Man-(1→2)-α-D-Man-(1→3)-[α-D-Man-(1→2)-α-D-Man-(1→3)-[α-D-Man-(1→2)-α-D-Man-(1→6)]-α-D-Man-(1→6)]-β-D-Man-(1→4)-β-D-GlcNAc-(1→4)-α-D-GlcNAc-diphosphodolichol → α-D-Glc-(1→3)-α-D-Glc-(1→3)-α-D-Man-(1→2)-α-D-Man-(1→2)-α-D-Man-(1→3)-[α-D-Man-(1→2)-α-D-Man-(1→3)-[α-D-Man-(1→2)-α-D-Man-(1→6)]-α-D-Man-(1→6)]-β-D-Man-(1→4)-β-D-GlcNAc-(1→4)-α-D-GlcNAc-diphosphodolichol + a dolichyl phosphate + H+ | cytosol | - | E_crouaniorum_2c_M_contig44_12986_1 | -
dolichyl-phosphate-glucose-glycolipid alpha-glucosyltransferase | a dolichyl β-D-glucosyl phosphate + α-D-Glc-(1→3)-α-D-Glc-(1→3)-α-D-Man-(1→2)-α-D-Man-(1→2)-α-D-Man-(1→3)-[α-D-Man-(1→2)-α-D-Man-(1→3)-[α-D-Man-(1→2)-α-D-Man-(1→6)]-α-D-Man-(1→6)]-β-D-Man-(1→4)-β-D-GlcNAc-(1→4)-α-D-GlcNAc-diphosphodolichol → α-D-Glc-(1→2)-α-D-Glc-(1→3)-α-D-Glc-(1→3)-α-D-Man-(1→2)-α-D-Man-(1→2)-α-D-Man-(1→3)-[α-D-Man-(1→2)-α-D-Man-(1→3)-[α-D-Man-(1→2)-α-D-Man-(1→6)]-α-D-Man-(1→6)]-β-D-Man-(1→4)-β-D-GlcNAc-(1→4)-α-D-GlcNAc-diphosphodolichol + a dolichyl phosphate + H+ | cytosol | - | (E_crouaniorum_2c_M_contig35_10535_1) or (E_crouaniorum_2c_M_contig24_7390_1) or (E_crouaniorum_2c_M_contig44_12986_1) | -
2.4.1.119-RXN | α-D-Glc-(1→2)-α-D-Glc-(1→3)-α-D-Glc-(1→3)-α-D-Man-(1→2)-α-D-Man-(1→2)-α-D-Man-(1→3)-[α-D-Man-(1→2)-α-D-Man-(1→3)-[α-D-Man-(1→2)-α-D-Man-(1→6)]-α-D-Man-(1→6)]-β-D-Man-(1→4)-β-D-GlcNAc-(1→4)-α-D-GlcNAc-diphosphodolichol + a [protein]-L-asparagine → a dolichyl diphosphate + Glc3Man9(GlcNAc)2-[protein] + H+ | cytosol | - | (E_crouaniorum_2c_M_contig73_16643_1) or (E_crouaniorum_2c_M_contig20_5875_1) or (E_crouaniorum_2c_M_contig7_16327_1) or (E_crouaniorum_2c_M_contig4_11952_1) or (E_crouaniorum_2c_M_contig2_5403_1) or (E_crouaniorum_2c_M_contig26_7833_1) or (E_crouaniorum_2c_M_contig32_9868_1) or (E_crouaniorum_2c_M_contig37_11143_1) or (E_crouaniorum_2c_M_contig6_15440_1) or (E_crouaniorum_2c_M_contig6_15439_1) or (E_crouaniorum_2c_M_contig2_5429_1) or (E_crouaniorum_2c_M_contig14_3016_1) or (E_crouaniorum_2c_M_contig3_8814_1) or (E_crouaniorum_2c_M_contig60_15813_1) | -
GDP-Man:DolP mannosyltransferase | GDP-α-D-mannose + a dolichyl phosphate → a dolichyl β-D-mannosyl phosphate + GDP | cytosol | - | (E_crouaniorum_2c_M_contig60_15834_1) or (E_crouaniorum_2c_M_contig28_8370_1) or (E_crouaniorum_2c_M_contig15_3132_1) | -
ALG3 | a dolichyl β-D-mannosyl phosphate + α-D-Man-(1→2)-α-D-Man-(1→2)-α-D-Man-(1→3)-[α-D-Man-(1→6)]-β-D-Man-(1→4)-β-D-GlcNAc-(1→4)-α-D-GlcNAc-diphosphodolichol → α-D-Man-(1→2)-α-D-Man-(1→2)-α-D-Man-(1→3)-[α-D-Man-(1→3)-α-D-Man-(1→6)]-β-D-Man-(1→4)-β-D-GlcNAc-(1→4)-α-D-GlcNAc-diphosphodolichol + a dolichyl phosphate + H+ | cytosol | - | (E_crouaniorum_2c_M_contig1_780_1) or (E_crouaniorum_2c_M_contig14_2995_1) or (E_crouaniorum_2c_M_contig2_5543_1) or (E_crouaniorum_2c_M_contig1_669_1) | -
ALG9 | a dolichyl β-D-mannosyl phosphate + α-D-Man-(1→2)-α-D-Man-(1→2)-α-D-Man-(1→3)-[α-D-Man-(1→3)-α-D-Man-(1→6)]-β-D-Man-(1→4)-β-D-GlcNAc-(1→4)-α-D-GlcNAc-diphosphodolichol → α-D-Man-(1→2)-α-D-Man-(1→2)-α-D-Man-(1→3)-[α-D-Man-(1→2)-α-D-Man-(1→3)-α-D-Man-(1→6)]-β-D-Man-(1→4)-β-D-GlcNAc-(1→4)-α-D-GlcNAc-diphosphodolichol + a dolichyl phosphate + H+ | cytosol | - | (E_crouaniorum_2c_M_contig7_16282_1) or (E_crouaniorum_2c_M_contig2_5033_1) | -
ALG12 | a dolichyl β-D-mannosyl phosphate + α-D-Man-(1→2)-α-D-Man-(1→2)-α-D-Man-(1→3)-[α-D-Man-(1→2)-α-D-Man-(1→3)-α-D-Man-(1→6)]-β-D-Man-(1→4)-β-D-GlcNAc-(1→4)-α-D-GlcNAc-diphosphodolichol → α-D-Man-a-(1→2)-α-D-Man-(1→2)-α-D-Man-(1→3)-[α-D-Man-(1→2)-α-D-Man-(1→3)-[α-D-Man-(1→6)]-α-D-Man-(1→6)]-β-D-Man-(1→4)-β-D-GlcNAc-(1→4)-α-D-GlcNAc-diphosphodolichol + a dolichyl phosphate + H+ | cytosol | - | (E_crouaniorum_2c_M_contig66_16059_1) or (E_crouaniorum_2c_M_contig14_2670_1) | -
ALG9 | a dolichyl β-D-mannosyl phosphate + α-D-Man-a-(1→2)-α-D-Man-(1→2)-α-D-Man-(1→3)-[α-D-Man-(1→2)-α-D-Man-(1→3)-[α-D-Man-(1→6)]-α-D-Man-(1→6)]-β-D-Man-(1→4)-β-D-GlcNAc-(1→4)-α-D-GlcNAc-diphosphodolichol → α-D-Man-(1→2)-α-D-Man-(1→2)-α-D-Man-(1→3)-[α-D-Man-(1→2)-α-D-Man-(1→3)-[α-D-Man-(1→2)-α-D-Man-(1→6)]-α-D-Man-(1→6)]-β-D-Man-(1→4)-β-D-GlcNAc-(1→4)-α-D-GlcNAc-diphosphodolichol + a dolichyl phosphate + H+ | cytosol | - | (E_crouaniorum_2c_M_contig2_5033_1) or (E_crouaniorum_2c_M_contig7_16282_1) | -
2.7.8.15-RXN | UDP-N-acetyl-α-D-glucosamine + a dolichyl phosphate → UMP + N-acetyl-α-D-glucosaminyl-diphosphodolichol | cytosol | - | (E_crouaniorum_2c_M_contig7_16300_1) or (E_crouaniorum_2c_M_contig16_3384_1) or (E_crouaniorum_2c_M_contig14_2925_1) | -
N,N'-diacetylchitobiosylpyrophosphoryldolichol synthase | N-acetyl-α-D-glucosaminyl-diphosphodolichol + UDP-N-acetyl-α-D-glucosamine → N-acetyl-β-D-glucosaminyl-(1→4)-N-acetyl-α-D-glucosaminyl-diphosphodolichol + H+ + UDP | cytosol | - | (E_crouaniorum_2c_M_contig4_11818_1) or (E_crouaniorum_2c_M_contig27_7987_1) or (E_crouaniorum_2c_M_contig38_11269_1) or (E_crouaniorum_2c_M_contig5_14140_1) | -
GDP-mannose-dolichol diphosphochitobiose mannosyltransferase | GDP-α-D-mannose + N-acetyl-β-D-glucosaminyl-(1→4)-N-acetyl-α-D-glucosaminyl-diphosphodolichol → β-D-Man-(1→4)-β-D-GlcNAc-(1→4)-α-D-GlcNAc-diphosphodolichol + GDP + H+ | cytosol | - | E_crouaniorum_2c_M_contig2_5077_1 | -
ALG2 (gene name, ambiguous) | GDP-α-D-mannose + β-D-Man-(1→4)-β-D-GlcNAc-(1→4)-α-D-GlcNAc-diphosphodolichol → H+ + α-D-Man-(1→3)-β-D-Man-(1→4)-β-D-GlcNAc-(1→4)-α-D-GlcNAc-diphosphodolichol + GDP | cytosol | - | (E_crouaniorum_2c_M_contig5_14050_1) or (E_crouaniorum_2c_M_contig38_11308_1) or (E_crouaniorum_2c_M_contig35_10552_1) or (E_crouaniorum_2c_M_contig5_14052_1) or (E_crouaniorum_2c_M_contig25_7711_1) | -
ALG2 (gene name, ambiguous) | α-D-Man-(1→3)-β-D-Man-(1→4)-β-D-GlcNAc-(1→4)-α-D-GlcNAc-diphosphodolichol + GDP-α-D-mannose → α-D-Man-(1→3)-[α-D-Man-(1→6)]-α-D-Man-(1→4)-β-D-GlcNAc-(1→4)-α-D-GlcNAc-diphosphodolichol + H+ + GDP | cytosol | - | (E_crouaniorum_2c_M_contig38_11308_1) or (E_crouaniorum_2c_M_contig5_14050_1) or (E_crouaniorum_2c_M_contig35_10552_1) or (E_crouaniorum_2c_M_contig25_7711_1) or (E_crouaniorum_2c_M_contig5_14052_1) | -
ALG11 | 2 GDP-α-D-mannose + α-D-Man-(1→3)-[α-D-Man-(1→6)]-α-D-Man-(1→4)-β-D-GlcNAc-(1→4)-α-D-GlcNAc-diphosphodolichol → α-D-Man-(1→2)-α-D-Man-(1→2)-α-D-Man-(1→3)-[α-D-Man-(1→6)]-β-D-Man-(1→4)-β-D-GlcNAc-(1→4)-α-D-GlcNAc-diphosphodolichol + 2 GDP + 2 H+ | cytosol | - | (E_crouaniorum_2c_M_contig7_16282_1) or (E_crouaniorum_2c_M_contig10_972_1) | -

Subsystem: protein N-glycosylation initial phase (eukaryotic)